Organism: Natrarchaeobius halalkaliphilus. Proteins placed by automatic annotation (unreviewed entries).

Sub-pathway: heme O from protoheme
Step 1 of 1: heme o synthase (EC 2.5.1.141). Genes: ctaB (EA462_07900, A0A3N6P3N2)
  heme b + (2E,6E)-farnesyl diphosphate + H2O = Fe(II)-heme o + diphosphate [RHEA:28070]

Pathway: heme O biosynthesis (porphyrin-containing compound metabolism) in Natrarchaeobius halalkaliphilus.
